Organism: Sulfobacillus acidophilus DSM 10332. Proteins placed by automatic annotation (unreviewed entries).

Sub-pathway: 2-hydroxy-3-oxobutyl phosphate from D-ribulose 5-phosphate
Step 1 of 1: 3,4-dihydroxy-2-butanone-4-phosphate synthase (EC 4.1.99.12). Genes: Sulac_0498 (G8TYS9)
  D-ribulose 5-phosphate = (2S)-2-hydroxy-3-oxobutyl phosphate + formate + H(+) [RHEA:18457]
Step 1 of 1: 3,4-dihydroxy-2-butanone-4-phosphate synthase (EC 4.1.99.12); GTP cyclohydrolase II (EC 3.5.4.25). Genes: ribBA (Sulac_0211, G8TWT5)
  D-ribulose 5-phosphate = (2S)-2-hydroxy-3-oxobutyl phosphate + formate + H(+) [RHEA:18457]
  GTP + 4 H2O = 2,5-diamino-6-hydroxy-4-(5-phosphoribosylamino)-pyrimidine + formate + 2 phosphate + 3 H(+) [RHEA:23704]

Sub-pathway: 5-amino-6-(D-ribitylamino)uracil from GTP
Step 2 of 4: diaminohydroxyphosphoribosylaminopyrimidine deaminase (EC 3.5.4.26); 5-amino-6-(5-phosphoribosylamino)uracil reductase (EC 1.1.1.193). Genes: Sulac_0213 (G8TWT7)
  2,5-diamino-6-hydroxy-4-(5-phosphoribosylamino)-pyrimidine + H2O + H(+) = 5-amino-6-(5-phospho-D-ribosylamino)uracil + NH4(+) [RHEA:21868]
  5-amino-6-(5-phospho-D-ribitylamino)uracil + NADP(+) = 5-amino-6-(5-phospho-D-ribosylamino)uracil + NADPH + H(+) [RHEA:17845]

Sub-pathway: riboflavin from 2-hydroxy-3-oxobutyl phosphate and 5-amino-6-(D-ribitylamino)uracil
Step 1 of 2: 6,7-dimethyl-8-ribityllumazine synthase (EC 2.5.1.78). Genes: ribH (Sulac_0210, G8TWT4)
  (2S)-2-hydroxy-3-oxobutyl phosphate + 5-amino-6-(D-ribitylamino)uracil = 6,7-dimethyl-8-(1-D-ribityl)lumazine + phosphate + 2 H2O + H(+) [RHEA:26152]

Pathway: riboflavin biosynthesis (cofactor biosynthesis) in Sulfobacillus acidophilus DSM 10332.
